A KEGG organism pathway
Organism: Francisella orientalis Toba 04 (Prokaryotes > Bacteria > other Gammaproteobacteria > Francisella)
Projected from a reference pathway through KEGG orthologs, so not all of it need apply to this organism.

Reaction sequence 1 (genes listed for only part of it):
1) GTP => 2,5-Diamino-6-(5-phospho-D-ribosylamino)pyrimidin-4(3H)-one. GTP + 4 H2O <=> Formate + 2,5-Diamino-6-(5-phospho-D-ribosylamino)pyrimidin-4(3H)-one + 2 Orthophosphate (R00425, EC 3.5.4.25). Catalysed by 3,4-dihydroxy 2-butanone 4-phosphate synthase / GTP cyclohydrolase II: OOM_0088.
2) 2,5-Diamino-6-(5-phospho-D-ribosylamino)pyrimidin-4(3H)-one => 5-Amino-6-(5'-phosphoribosylamino)uracil. 2,5-Diamino-6-(5-phospho-D-ribosylamino)pyrimidin-4(3H)-one + H2O <=> 5-Amino-6-(5'-phosphoribosylamino)uracil + Ammonia (R03459, EC 3.5.4.26). Catalysed by diaminohydroxyphosphoribosylaminopyrimidine deaminase / 5-amino-6-(5-phosphoribosylamino)uracil reductase: OOM_0090.
3) 5-Amino-6-(5'-phosphoribosylamino)uracil => 5-Amino-6-(5'-phospho-D-ribitylamino)uracil. 5-Amino-6-(5'-phospho-D-ribitylamino)uracil + NADP+ <=> 5-Amino-6-(5'-phosphoribosylamino)uracil + NADPH + H+ (R03458, EC 1.1.1.193). Catalysed by diaminohydroxyphosphoribosylaminopyrimidine deaminase / 5-amino-6-(5-phosphoribosylamino)uracil reductase: OOM_0090.
4) 5-Amino-6-(5'-phospho-D-ribitylamino)uracil => 5-Amino-6-(1-D-ribitylamino)uracil. Reaction R07280. No gene is listed for this step.
5) New starting compound: D-Ribulose 5-phosphate => L-3,4-Dihydroxybutan-2-one 4-phosphate. D-Ribulose 5-phosphate <=> L-3,4-Dihydroxybutan-2-one 4-phosphate + Formate (R07281, EC 4.1.99.12). Catalysed by 3,4-dihydroxy 2-butanone 4-phosphate synthase / GTP cyclohydrolase II: OOM_0088.
6) 5-Amino-6-(1-D-ribitylamino)uracil + L-3,4-Dihydroxybutan-2-one 4-phosphate => 6,7-Dimethyl-8-(D-ribityl)lumazine. 5-Amino-6-(1-D-ribitylamino)uracil + L-3,4-Dihydroxybutan-2-one 4-phosphate <=> 6,7-Dimethyl-8-(D-ribityl)lumazine + 2 H2O + Orthophosphate (R04457, EC 2.5.1.78). Catalysed by 6,7-dimethyl-8-ribityllumazine synthase: OOM_0087.
7) 6,7-Dimethyl-8-(D-ribityl)lumazine => Riboflavin. 2 6,7-Dimethyl-8-(D-ribityl)lumazine <=> Riboflavin + 5-Amino-6-(1-D-ribitylamino)uracil (R00066, EC 2.5.1.9). Catalysed by riboflavin synthase: OOM_0089.
8) Riboflavin => FMN. ATP + Riboflavin <=> ADP + FMN (R00549, EC 2.7.1.26). Catalysed by riboflavin kinase / FMN adenylyltransferase: OOM_0428.
9) FMN => FAD. ATP + FMN <=> Diphosphate + FAD (R00161, EC 2.7.7.2). Catalysed by riboflavin kinase / FMN adenylyltransferase: OOM_0428.

Further reactions:
  FMN => Riboflavin. FMN + H2O <=> Riboflavin + Orthophosphate (R00548, EC 3.1.3.2). Catalysed by acid phosphatase (class A): OOM_0144, OOM_1587.
  Prenol => Dimethylallyl phosphate. Prenol + ATP <=> Dimethylallyl phosphate + ADP (R12897, EC 2.7.1.-). Catalysed by hydroxyethylthiazole kinase: OOM_0364.

Name of this pathway: Riboflavin metabolism - Francisella orientalis Toba 04
KEGG pathway fna00740
Class: Metabolism > Metabolism of cofactors and vitamins
